Aeromonas_bestiarum_S12_bc12_testmultiplegenomes (TheMEMOLab/SalmonMicrobialGenomeAtlas_SMGA): Sulfur metabolism
Organism: Aeromonas bestiarum
3 reactions and 7 genes.
The model file names no subsystems; reactions are grouped by the subsystem or pathway that their identifiers have in BiGG, VMH, KEGG or MetaCyc, so a group may be only a fragment of its pathway.

1. thiosulfate cyanide sulfurtranserase, EC 2.8.1.1
   Thiosulfate + Hydrogen cyanide ⇌ H+ + Sulfite + Thiocyanate  (cytosol)
   Genes: Aeromonas_bestiarum_S12_bc12__testmultiplegenomes.RAST.CDS.795 or Aeromonas_bestiarum_S12_bc12__testmultiplegenomes.RAST.CDS.4498

2. hydrogen sulfide NADP plus oxidoreductase, EC 1.8.1.2, 1.8.2.2
   3 H+ + 3 NADPH + Sulfite → 3 H2O + 3 NADP+ + Hydrogen sulfide  (cytosol)
   Genes: Aeromonas_bestiarum_S12_bc12__testmultiplegenomes.RAST.CDS.891 and Aeromonas_bestiarum_S12_bc12__testmultiplegenomes.RAST.CDS.892

3. adenosine 3 5 bisphosphate sulfite oxidized thioredoxin oxidoreductase 3 phosphoadenosine 5 phosphosulfate forming, EC 1.8.4.8
   3'-Phosphoadenylyl sulfate + Reduced thioredoxin → H+ + Adenosine 3',5'-bisphosphate + Sulfite + Oxidized thioredoxin  (cytosol)
   Genes: Aeromonas_bestiarum_S12_bc12__testmultiplegenomes.RAST.CDS.890 or (Aeromonas_bestiarum_S12_bc12__testmultiplegenomes.RAST.CDS.2648 or Aeromonas_bestiarum_S12_bc12__testmultiplegenomes.RAST.CDS.4489)

Genes: Aeromonas_bestiarum_S12_bc12__testmultiplegenomes.RAST.CDS.891, Aeromonas_bestiarum_S12_bc12__testmultiplegenomes.RAST.CDS.892, Aeromonas_bestiarum_S12_bc12__testmultiplegenomes.RAST.CDS.795, Aeromonas_bestiarum_S12_bc12__testmultiplegenomes.RAST.CDS.4498, Aeromonas_bestiarum_S12_bc12__testmultiplegenomes.RAST.CDS.890, Aeromonas_bestiarum_S12_bc12__testmultiplegenomes.RAST.CDS.2648, Aeromonas_bestiarum_S12_bc12__testmultiplegenomes.RAST.CDS.4489